Organism: Triticum aestivum
Source: MapMan bin assignment (PLAZA 5.0)

Genes assigned to this bin (3):
- LOC123038786 (elongator complex protein 2)
- LOC123112529 (elongator complex protein 2)
- LOC123180490 (elongator complex protein 2)

MapMan bin: RNA biosynthesis > RNA polymerase II-dependent transcription > transcription elongation > ELONGATOR transcription elongation complex > component ELP2
Identifier: 15.3.5.2.2
Parent bin: RNA biosynthesis > RNA polymerase II-dependent transcription > transcription elongation > ELONGATOR transcription elongation complex
